DTTP biosynthesis in Microbacterium saccharophilum

Class: Pyrimidine metabolism. Proteins placed by automatic annotation (unreviewed entries).

Member: thymidylate synthase (EC 2.1.1.45). Genes: thyA (FVP74_10330, A0A5C8HXP5)
  dUMP + (6R)-5,10-methylene-5,6,7,8-tetrahydrofolate = 7,8-dihydrofolate + dTMP [RHEA:12104]
